Myo-inositol degradation into D-glucuronate in Papilio machaon

Class: Polyol metabolism. Proteins placed by automatic annotation (unreviewed entries).

Sub-pathway: D-glucuronate from myo-inositol
Step 1 of 1: inositol oxygenase (EC 1.13.99.1). Genes: RR48_05377 (A0A0N1I6Y1), RR48_05376 (A0A0N1PGH8)
  myo-inositol + O2 = D-glucuronate + H2O + H(+) [RHEA:23696]
